Pyruvate oxidation in Amniculibacterium G2-70

Genome GCF_014353055.1 (Bacteroidota); 3 of 10 orthologous groups present.

- AcoB, Pyruvate/2-oxoglutarate/acetoin dehydrogenase complex, dehydrogenase (E1) component, beta subunit (COG0022; EC 1.2.4.1): H9Q20_RS00480 (WP_187478043.1, 809 aa), H9Q20_RS03125 (WP_187478280.1, 690 aa), H9Q20_RS10280 (WP_187477659.1, 327 aa)
- AceF, Pyruvate/2-oxoglutarate dehydrogenase complex, dihydrolipoamide acyltransferase (E2) component (COG0508; EC 2.3.1.12): H9Q20_RS00165 (WP_187478013.1, 525 aa), H9Q20_RS00430 (WP_124642567.1, 406 aa), H9Q20_RS01570 (WP_124640503.1, 435 aa)
- AcoA, TPP-dependent pyruvate or acetoin dehydrogenase subunit alpha (COG1071; EC 1.2.4.1): H9Q20_RS00160 (WP_124642120.1, 333 aa), H9Q20_RS00480 (WP_187478043.1, 809 aa), H9Q20_RS03125 (WP_187478280.1, 690 aa)
Not found in this genome: PorA (COG0674), PorB (COG1013), PorG (COG1014), PorD (COG1144), PflD (COG1882), AceE (COG2609), PDC1 (COG3961)
